5-methoxycarbonylmethyl-2-thiouridine-tRNA biosynthesis in Heligmosomoides polygyrus

Class: tRNA modification. Proteins placed by automatic annotation (unreviewed entries).

Member: tRNA carboxymethyluridine synthase (EC 2.3.1.311). Genes: A0A183FYA0
  uridine(34) in tRNA + acetyl-CoA + S-adenosyl-L-methionine + H2O = 5-(carboxymethyl)uridine(34) in tRNA + 5'-deoxyadenosine + L-methionine + CoA + 2 H(+) [RHEA:61020]
Other members. Genes: A0A183F803, A0A183FWQ2, A0A183GSC8, A0A3P8CL91, A0A8L8KT92
